Glycerophospholipid metabolism in Lysobacter spongiicola DSM 21749

Class: Membrane lipid metabolism. Proteins placed by automatic annotation (unreviewed entries).

Member: glycerol-3-phosphate dehydrogenase [NAD(P)(+)] (EC 1.1.1.94); glycerol-3-phosphate dehydrogenase (NAD(+)) (EC 1.1.1.8). Genes: gpsA (SAMN02745674_01515, A0A1T4Q6H7)
  sn-glycerol 3-phosphate + NAD(+) = dihydroxyacetone phosphate + NADH + H(+) [RHEA:11092]
  sn-glycerol 3-phosphate + NADP(+) = dihydroxyacetone phosphate + NADPH + H(+) [RHEA:11096]
